Pathway: Glycosphingolipid biosynthesis - ganglio series - Pectinophora gossypiella (pink bollworm)
KEGG pathway pgw00604
Organism: Pectinophora gossypiella (pink bollworm) (Eukaryotes > Animals > Insects > Lepidoptera)
The steps and any description are KEGG's general ones. This genome's genes are matched to them by orthology.
Class: Metabolism > Glycan biosynthesis and metabolism

[Reactions]
* GA2 => Asialo-GM1. UDP-D-galactose + GA2 <=> UDP + Asialo-GM1 (R05956, EC 2.4.1.62). Catalysed by ganglioside galactosyltransferase: 126376643.
* GM2 => GM1. UDP-D-galactose + GM2 <=> UDP + GM1 (R05941, EC 2.4.1.62). Catalysed by ganglioside galactosyltransferase: 126376643.
* GM2 => GM3. GM2 + H2O <=> GM3 + N-Acetyl-D-galactosamine (R06004, EC 3.2.1.52). Catalysed by hexosaminidase: Hexo1 (126368176), Hexo2 (126372463), 126374349, 126374351, 126374358, 126374360, 126374362, 126374515, 126374599, 126374600, 126375037.
* GD2 => GD1b. UDP-D-galactose + GD2 <=> UDP + GD1b (R05948, EC 2.4.1.62). Catalysed by ganglioside galactosyltransferase: 126376643.
* GT2 => GT1c. UDP-D-galactose + GT2 <=> UDP + GT1c (R05953, EC 2.4.1.62). Catalysed by ganglioside galactosyltransferase: 126376643.

[Other genes on the map]
* 126372230: acetyl-coenzyme [K03372; EC 2.3.1.-]
